Pathway: Valine, leucine and isoleucine biosynthesis - Sphingobacterium cellulitidis
KEGG pathway scel00290
Organism: Sphingobacterium cellulitidis (Prokaryotes > Bacteria > Bacteroidota > Sphingobacterium)
Derived from the reference map by orthology, which does not show that the pathway is active here.
Only part of this genome's gene assignments is listed here.
Class: Metabolism > Amino acid metabolism

[Reactions]
* L-Threonine => 2-Oxobutanoate. L-Threonine <=> 2-Oxobutanoate + Ammonia (R00996, EC 4.3.1.19). Catalysed by threonine dehydratase: ilvA (ACF3OC_15835).

[Modules complete in this genome]
* Isoleucine biosynthesis, threonine => 2-oxobutanoate => isoleucine (M00570)
